EMBL GEMs Curvibacter delicatus NBRC 14919: Alternate Carbon Metabolism
Organism: Curvibacter delicatus NBRC 14919
72 reactions and 66 genes.
The model file names no subsystems; reactions are grouped by the subsystem or pathway that their identifiers have in BiGG, VMH, KEGG or MetaCyc, so a group may be only a fragment of its pathway.

1. S-Propane-1,2-diol facilitated transport
   (S)-Propane-1,2-diol [extracellular space] ⇌ (S)-Propane-1,2-diol [cytosol]

2. Lacaldehyde reductase (S-propane-1,2-diol forming), EC 1.1.1.77
   H+ + L-Lactaldehyde + NADH ⇌ (S)-Propane-1,2-diol + NAD+  (cytosol)
   Genes: WP_066709417.1

3. 2-dehydro-D-gluconate reductase (NADH)
   H+ + NADH + 2-Dehydro-D-gluconate → D-Gluconate + NAD+  (cytosol)
   Genes: WP_066709245.1

4. 5-dehydro-D-gluconate reductase, EC 1.1.1.69
   5-Dehydro-D-gluconate + H+ + NADPH ⇌ D-Gluconate + NADP+  (cytosol)
   Genes: WP_066706989.1

5. 2-dehydro-D-gluconate reductase (NADPH), EC 1.1.1.215
   H+ + NADPH + 2-Dehydro-D-gluconate → D-Gluconate + NADP+  (cytosol)
   Genes: WP_066709245.1

6. 2hh24dd hydratase
   H2O + 2-Hydroxyhepta-2-4-dienedioate → 2,4-Dihydroxyhept-2-enedioate  (cytosol)
   Genes: WP_066709100.1

7. 2,4-dihydroxyhept-2-ene-1,7-dioic acid aldolase, EC 4.1.2.52
   2,4-Dihydroxyhept-2-enedioate → Pyruvate + Succinic semialdehyde  (cytosol)
   Genes: WP_066709102.1

8. 3-(3-hydroxy-phenyl)propionate hydroxylase, EC 1.14.13.127
   3-(3-hydroxy-phenyl)propionate + H+ + NADH + O2 → 3-(2,3-Dihydroxyphenyl)propanoate + H2O + NAD+  (cytosol)
   Genes: WP_066705219.1

9. 2,3-dihydroxypheylpropionate 1,2-dioxygenase, EC 1.13.11.16
   3-(2,3-Dihydroxyphenyl)propanoate + O2 → H+ + 2-Hydroxy-6-oxonona-2,4-diene-1,9-dioate  (cytosol)

10. 2-hydroxy-6-ketonona-2,4-dienedioic acid hydrolase, EC 3.7.1.14
   H2O + 2-Hydroxy-6-oxonona-2,4-diene-1,9-dioate → H+ + 2-Oxopent-4-enoate + Succinate  (cytosol)

11. 2-oxopent-4-enoate hydratase, EC 4.2.1.80
   H2O + 2-Oxopent-4-enoate → 4-Hydroxy-2-oxopentanoate  (cytosol)
   Genes: WP_066709100.1

12. 4-hydroxy-2-oxopentanoate aldolase, EC 4.1.3.39
   4-Hydroxy-2-oxopentanoate → Acetaldehyde + Pyruvate  (cytosol)

13. Aldehyde dehydrogenase (acetaldehyde, NAD), EC 1.2.1.5
   Acetaldehyde + H2O + NAD+ → Acetate + 2 H+ + NADH  (cytosol)
   Genes: WP_066703930.1

14. Propanoyl-CoA: succinate CoA-transferase, EC 2.8.3.1
   Propanoyl-CoA + Succinate → Propionate (n-C3:0) + Succinyl-CoA  (cytosol)
   Genes: WP_066702937.1

15. Acetate-CoA ligase (ADP-forming), EC 6.2.1.13
   ATP + CoA + Propionate (n-C3:0) → ADP + Phosphate + Propanoyl-CoA  (cytosol)
   Genes: WP_066704413.1

16. Pyruvate synthase
   2-Oxobutanoate + CoA + Ferredoxin (oxidized form 4:2) ⇌ CO2 + H+ + Propanoyl-CoA + Ferredoxin (reduced form 4:2)  (cytosol)

17. Butyraldehyde:ferredoxin oxidoreductase
   Butanal + H2O + Ferredoxin (oxidized form 4:2) ⇌ Butyrate (n-C4:0) + 3 H+ + Ferredoxin (reduced form 4:2)  (cytosol)

18. 3-methyl-2-oxobutanoate dehydrogenase (ferredoxin)
   3-Methyl-2-oxobutanoate + CoA + Ferredoxin (oxidized form 4:2) ⇌ CO2 + H+ + Isobutyryl-CoA + Ferredoxin (reduced form 4:2)  (cytosol)

19. 3-methyl-2-oxopentanoate dehydrogenase (ferredoxin)
   (S)-3-Methyl-2-oxopentanoate + CoA + Ferredoxin (oxidized form 4:2) ⇌ CO2 + H+ + 2-Methylbutanoyl-CoA + Ferredoxin (reduced form 4:2)  (cytosol)

20. Phosphate acetyltransferase, EC 2.3.1.8
   Phosphate + Propanoyl-CoA → CoA + Propanoyl phosphate  (cytosol)

21. Propionate kinase, EC 2.7.2.15
   ADP + Propanoyl phosphate ⇌ ATP + Propionate (n-C3:0)  (cytosol)
   Genes: WP_066708203.1

22. Methylmalonyl-CoA mutase
   Succinyl-CoA → (S)-Methylmalonyl-CoA  (cytosol)
   Genes: WP_066704497.1

23. Methylmalonyl-CoA decarboxylase, EC 4.1.1.9
   H+ + (S)-Methylmalonyl-CoA → CO2 + Propanoyl-CoA  (cytosol)

24. Methylmalonyl-CoA epimerase, EC 5.1.99.1
   (R)-Methylmalonyl-CoA ⇌ (S)-Methylmalonyl-CoA  (cytosol)
   Genes: WP_066704564.1

25. Methylmalonyl-CoA mutase, EC 5.4.99.2
   Succinyl-CoA → (R)-Methylmalonyl-CoA  (cytosol)
   Genes: WP_066704497.1

26. Arabinose-5-phosphate isomerase, EC 5.3.1.13
   D-Ribulose 5-phosphate ⇌ D-Arabinose 5-phosphate  (cytosol)
   Genes: WP_066705430.1

27. N-acetylmuramate 6-phosphate hydrolase, EC 4.2.1.126
   N-acetylmuramate 6-phosphate + H2O → N-Acetyl-D-glucosamine 6-phosphate + D-Lactate  (cytosol)

28. N-acetylmannosamine 6-phosphate epimerase, EC 5.1.3.9
   N-Acetyl-D-mannosamine 6-phosphate ⇌ N-Acetyl-D-glucosamine 6-phosphate  (cytosol)

29. Adenosine hydrolase, EC 3.2.2.8
   Adenosine + H2O → Adenine + D-Ribose  (cytosol)
   Genes: WP_066710521.1

30. Ribokinase, EC 2.7.1.15
   ATP + D-Ribose → ADP + H+ + Alpha-D-Ribose 5-phosphate  (cytosol)

31. Alcohol dehydrogenase (glycerol), EC 1.1.1.72
   D-Glyceraldehyde + H+ + NADH ⇌ Glycerol + NAD+  (cytosol)
   Genes: WP_066705242.1 or WP_066709636.1

32. Glycerol kinase, EC 2.7.1.30
   ATP + Glycerol → ADP + Glycerol 3-phosphate + H+  (cytosol)
   Genes: WP_066705206.1

33. Glycerol-3-phosphate dehydrogenase (NADP), EC 1.1.1.94
   Glycerol 3-phosphate + NADP+ ⇌ Dihydroxyacetone phosphate + H+ + NADPH  (cytosol)
   Genes: WP_066702331.1

34. Alcohol dehydrogenase (butanol), EC 1.1.1, 1.1.1.-
   NAD+ + Butanol ⇌ Butanal + H+ + NADH  (cytosol)
   Genes: WP_066709636.1

35. Aldehyde dehydrogenase (butanal, NAD)
   Butanal + H2O + NAD+ → Butyrate (n-C4:0) + 2 H+ + NADH  (cytosol)
   Genes: WP_066703930.1

36. Aldehyde dehydrogenase (phenylacetaldehyde, NAD), EC 1.2.1.5
   H2O + NAD+ + Phenylacetaldehyde ⇌ 2 H+ + NADH + Phenylacetic acid  (cytosol)
   Genes: WP_066703930.1

37. Phenylacetate-CoA ligase, EC 6.2.1.30
   ATP + CoA + Phenylacetic acid → AMP + Phenylacetyl-CoA + Diphosphate  (cytosol)
   Genes: WP_066704166.1

38. Ring 1,2-phenylacetyl-CoA epoxidase (NADPH)
   H+ + NADPH + O2 + Phenylacetyl-CoA → H2O + NADP+ + Ring 1,2-epoxyphenylacetyl-CoA  (cytosol)
   Genes: WP_066704201.1 and WP_066704208.1 and WP_066704211.1 and WP_066704215.1 and WP_084382709.1

39. Ring 1,2-epoxyphenylacetyl-CoA isomerase (oxepin-CoA forming)
   Ring 1,2-epoxyphenylacetyl-CoA ⇌ 2-oxepin-2(3H)-ylideneacetyl-CoA  (cytosol)
   Genes: WP_066704173.1

40. Oxepin-CoA hydrolase/ 3-oxo-5,6-dehydrosuberyl-CoA semialdehyde dehydrogenase (NADP+)
   2-oxepin-2(3H)-ylideneacetyl-CoA + 2 H2O + NADP+ → 3-oxo-5,6-dehydrosuberyl-CoA + 2 H+ + NADPH  (cytosol)
   Genes: WP_066708797.1

41. 3-oxo-5,6-dehydrosuberyl-CoA thiolase, EC 2.3.1.223
   3-oxo-5,6-dehydrosuberyl-CoA + CoA → 2,3-dehydroadipyl-CoA + Acetyl-CoA  (cytosol)
   Genes: WP_066704173.1 and WP_066709476.1

42. 2,3-dehydroadipyl-CoA hydratase, EC 4.2.1.17
   2,3-dehydroadipyl-CoA + H2O ⇌ (3S)-3-Hydroxyadipyl-CoA  (cytosol)
   Genes: WP_066708639.1

43. 3-hydroxyadipyl-CoA dehydrogenase (NAD+), EC 1.1.1.35
   (3S)-3-Hydroxyadipyl-CoA + NAD+ ⇌ H+ + NADH + 3-Oxoadipyl-CoA  (cytosol)

44. N-acetyl-D-mannosamine kinase, EC 2.7.1.60
   N-Acetyl-D-mannosamine + ATP → N-Acetyl-D-mannosamine 6-phosphate + ADP + H+  (cytosol)
   Genes: WP_066705103.1

45. L-fucose isomerase, EC 5.3.1.3
   D Arabinose ⇌ D-Ribulose  (cytosol)
   Genes: WP_084382760.1

46. L-arabinose isomerase, EC 5.3.1.4
   L-Arabinose ⇌ L-Ribulose  (cytosol)

47. L-ribulokinase (L-ribulose), EC 2.7.1.16
   ATP + L-Ribulose → ADP + H+ + L-Ribulose 5-phosphate  (cytosol)

48. L-ribulose-phosphate 4-epimerase, EC 5.1.3.4
   L-Ribulose 5-phosphate ⇌ D-Xylulose 5-phosphate  (cytosol)
   Genes: WP_066709112.1

49. 3,5-cyclic-nucleotide phosphodiesterase
   H2O + Cyclic diguanosine monophosphate → H+ + 5-Phosphoguanylyl(3->5)guanosine  (cytosol)
   Genes: WP_066703363.1 or WP_066705753.1 or WP_066706057.1 or WP_066707481.1 or WP_066707897.1 or WP_066709490.1 or WP_084382648.1 or WP_084382673.1 or WP_084382825.1 or WP_084382895.1

50. Cytidine hydrolase, EC 3.2.2.8
   Cytidine + H2O → Cytosine + D-Ribose  (cytosol)
   Genes: WP_066710521.1

51. D(-)-tartrate dehydratase, EC 4.2.1.81
   D-tartrate → H2O + Oxaloacetate  (cytosol)
   Genes: WP_066704776.1

52. Glycerol-2-phosphate phosphatase, EC 3.1.3.19
   Glycerol 2-phosphate + H2O → Glycerol + Phosphate  (cytosol)
   Genes: WP_066704864.1

53. Galactarate dehydratase, EC 4.2.1.42
   D-Galactarate → 5-Dehydro-4-deoxy-D-glucarate + H2O  (cytosol)
   Genes: WP_066705704.1

54. 5-dehydro-4-deoxyglucarate aldolase, EC 4.1.2.20
   5-Dehydro-4-deoxy-D-glucarate → 2-Hydroxy-3-oxopropanoate + Pyruvate  (cytosol)
   Genes: WP_066709102.1

55. Hydroxypyruvate isomerase, EC 5.3.1.22
   Hydroxypyruvate ⇌ 2-Hydroxy-3-oxopropanoate  (cytosol)
   Genes: WP_066702626.1

56. Tartronate semialdehyde reductase, EC 1.1.1.60
   2-Hydroxy-3-oxopropanoate + H+ + NADH ⇌ (R)-Glycerate + NAD+  (cytosol)
   Genes: WP_066702629.1 or WP_066708327.1 or WP_066709429.1

57. Hydroxypyruvate reductase (NADH), EC 1.1.1.81
   H+ + Hydroxypyruvate + NADH → (R)-Glycerate + NAD+  (cytosol)
   Genes: WP_066704263.1 or WP_066705707.1 or WP_066705827.1 or WP_066709245.1

58. Hydroxypyruvate reductase (NADPH), EC 1.1.1.81
   H+ + Hydroxypyruvate + NADPH → (R)-Glycerate + NADP+  (cytosol)
   Genes: WP_066704263.1 or WP_066705827.1 or WP_066709245.1

59. Ketoinositol reductase
   Myo-Inositol + NADP+ ⇌ H+ + NADPH + 2-Inosose  (cytosol)
   Genes: WP_066706660.1

60. Lactaldehyde dehydrogenase, EC 1.2.1.22
   H2O + L-Lactaldehyde + NAD+ → 2 H+ + L-Lactate + NADH  (cytosol)
   Genes: WP_066703930.1 or WP_066705242.1

61. 2-methylcitrate dehydratase, EC 4.2.1.79
   2-Methylcitrate → Cis-2-Methylaconitate + H2O  (cytosol)

62. 2-methylisocitrate dehydratase, EC 4.2.1.99
   Cis-2-Methylaconitate + H2O ⇌ Methylisocitrate  (cytosol)
   Genes: WP_066705659.1

63. Phosphoglycolate phosphatase, EC 3.1.3.18
   2-Phosphoglycolate + H2O → Glycolate + Phosphate  (cytosol)
   Genes: WP_066703239.1 or WP_066708005.1 or WP_066708014.1 or WP_084382773.1

64. Glycolate oxidase
   Glycolate + Ubiquinone-8 → Glyoxylate + Ubiquinol-8  (cytosol)
   Genes: (WP_066705317.1 and WP_066709016.1) or (WP_066705317.1 and WP_066709016.1 and WP_066709024.1)

65. Glycolate oxidase
   Glycolate + Menaquinone 8 → Glyoxylate + Menaquinol 8  (cytosol)
   Genes: (WP_066705317.1 and WP_066709016.1) or (WP_066705317.1 and WP_066709016.1 and WP_066709024.1)

66. Glycolate oxidase
   2-Demethylmenaquinone 8 + Glycolate → 2-Demethylmenaquinol 8 + Glyoxylate  (cytosol)
   Genes: (WP_066705317.1 and WP_066709016.1) or (WP_066705317.1 and WP_066709016.1 and WP_066709024.1)

67. Phosphoglucomutase, EC 5.4.2.5
   D-Glucose 1-phosphate ⇌ D-Glucose 6-phosphate  (cytosol)

68. Phosphomannomutase, EC 5.4.2.8
   D-Mannose 1-phosphate ⇌ D-Mannose 6-phosphate  (cytosol)
   Genes: WP_066703820.1

69. UDPglucose 4-epimerase, EC 5.1.3.2
   UDPglucose ⇌ UDPgalactose  (cytosol)
   Genes: WP_066705312.1 or WP_066706753.1 or WP_066710481.1

70. Uridine hydrolase, EC 3.2.2.3
   H2O + Uridine → D-Ribose + Uracil  (cytosol)
   Genes: WP_066710521.1

71. Formyl-CoA Transferase, EC 2.8.3.16
   Formyl-CoA + Oxalate ⇌ Formate + Oxalyl-CoA  (cytosol)
   Genes: WP_066706429.1

72. Oxalyl-CoA decarboxylase, EC 4.1.1.8
   H+ + Oxalyl-CoA → CO2 + Formyl-CoA  (cytosol)
   Genes: WP_066706427.1